2817477.3 (emmamglass/ProbioticsAndWomensHealth): Penicillin and cephalosporin biosynthesis
Organism: Bacillus paramobilis
4 reactions and 5 genes.
The model file names no subsystems; reactions are grouped by the subsystem or pathway that their identifiers have in BiGG, VMH, KEGG or MetaCyc, so a group may be only a fragment of its pathway.
The model names genes by KEGG entries, such as aab:A4R43_03220. These are probably homologs, not this organism's own genes.

1. N-(5-Amino-5-Carboxypentanoyl)-L-Cysteinyl-D-Valine Synthase (rxn19004_c), EC 6.3.2.26
   L-Valine + H2O + 3 ATP + L-Cysteine + L-2-Aminoadipate → ACV + 3 PPi + 3 AMP + 6 H+  (cytosol)
   Genes: aab:A4R43_03220 or psuu:Psuf_059700

2. Cephalosporin-C acetylhdrolase (rxn02196_c), EC 3.1.1.41
   Cephalosporin C + H2O ⇌ Deacetylcephalosporin C + Acetate + H+  (cytosol)
   Genes: ppsc:EHS13_11870

3. Penicillin amidohydrolase (rxn06112_c), EC 3.5.1.11
   Penam + H2O ⇌ 6-Aminopenicillanate + Carboxylic acid  (cytosol)
   Genes: btf:YBT020_16150

4. rxn03615 (rxn03615_c)
   7a-Hydroxy-o-carbamoyl-deacetylcephalosporin C + S-Adenosyl-L-methionine ⇌ Cephamycin C + S-Adenosyl-homocysteine + H+  (cytosol)
   Genes: psuu:Psuf_059730